Organism: Holdemania filiformis. Proteins placed by automatic annotation (unreviewed entries).

Member: phosphate propanoyltransferase (EC 2.3.1.222). Genes: DWY25_13800 (A0A412FR79)
  propanoyl-CoA + phosphate = propanoyl phosphate + CoA [RHEA:28046]

Pathway: 1,2-propanediol degradation (polyol metabolism) in Holdemania filiformis.
